1,4-dihydroxy-2-naphthoate biosynthesis in Halobacillus salinus

Class: Quinol/quinone metabolism. Proteins placed by automatic annotation (unreviewed entries).

Sub-pathway: 1,4-dihydroxy-2-naphthoate from chorismate
Step 1 of 7: isochorismate synthase (EC 5.4.4.2). Genes: menF (E4663_12500, A0A4Z0GZD8)
  chorismate = isochorismate [RHEA:18985]
Step 2 of 7: 2-succinyl-5-enolpyruvyl-6-hydroxy-3-cyclohexene-1-carboxylic-acid synthase (EC 2.2.1.9). Genes: menD (E4663_12495, A0A4Z0H017)
  isochorismate + 2-oxoglutarate + H(+) = 5-enolpyruvoyl-6-hydroxy-2-succinyl-cyclohex-3-ene-1-carboxylate + CO2 [RHEA:25593]
Step 3 of 7: 2-succinyl-6-hydroxy-2,4-cyclohexadiene-1-carboxylate synthase (EC 4.2.99.20). Genes: menH (E4663_12490, A0A4Z0GZ63)
  5-enolpyruvoyl-6-hydroxy-2-succinyl-cyclohex-3-ene-1-carboxylate = (1R,6R)-6-hydroxy-2-succinyl-cyclohexa-2,4-diene-1-carboxylate + pyruvate [RHEA:25597]
Step 5 of 7: o-succinylbenzoate--CoA ligase (EC 6.2.1.26). Genes: menE (E4663_17860, A0A4Z0GUV9), menE (E4663_12480, A0A4Z0GWK3)
  2-succinylbenzoate + ATP + CoA = 2-succinylbenzoyl-CoA + AMP + diphosphate [RHEA:17009]
Step 6 of 7: 1,4-dihydroxy-2-naphthoyl-CoA synthase (EC 4.1.3.36). Genes: menB (E4663_12485, A0A4Z0GY70)
  2-succinylbenzoyl-CoA + H(+) = 1,4-dihydroxy-2-naphthoyl-CoA + H2O [RHEA:26562]

Not placed at a step:
Other members. Genes: menC (E4663_12475, A0A4Z0GWG9)
